A KEGG organism pathway
Organism: Neophocaena asiaeorientalis asiaeorientalis (Yangtze finless porpoise) (Eukaryotes > Animals > Mammals > Artiodactyla)
The steps and any description are KEGG's general ones. This genome's genes are matched to them by orthology.

Interactions and regulation (reference wiring, genes placed by orthology):
- CSF1 activates CSF1R.
- CSF1R indirectly activates GRB2 and PIK3R3 group (PIK3R3, PIK3R1, PIK3R2, PIK3CD, PIK3CB, PIK3CA).
- GRB2 indirectly activates MAPK3/MAPK1.
- PIK3R3 group indirectly activates AKT3/AKT1/AKT2.
- IFNG activates IFNGR1/IFNGR2.
- IFNGR1/IFNGR2 indirectly activates STAT1.
- STAT1 indirectly inhibits TRAF6/TRAF2.
- TRAF6/TRAF2 activates the complex of MAP3K7 + TAB1/TAB2.
- TRAF6/TRAF2 binds LCK/FYN and GAB2.
- TRAF6/TRAF2 indirectly activates RAC1 and MAP3K14.
- LCK/FYN indirectly activates PIK3R3 group.
- MAP3K14 activates CHUK by phosphorylation.
- CHUK activates RELB/NFKB2 by phosphorylation.
- RELB/NFKB2 induces expression of NFATC1 and IFNB1.
- GAB2 binds PLCG2.
- RAC1 activates NOX1 group (NOX1, CYBA, NCF2, NCF1, NCF4).
- IL1A/IL1B activates IL1R1.
- IL1R1 indirectly activates TRAF6/TRAF2.
- CYLD inhibits TRAF6/TRAF2.
- CYLD binds SQSTM1.
- SQSTM1 binds TRAF6/TRAF2.
- TNF activates TNFRSF1A.
- TNFRSF1A activates TRAF6/TRAF2.
- TGFB1/TGFB2 activates TGFBR1/TGFBR2.
- TNFRSF11B inhibits TNFSF11.
- TNFSF11 activates TNFRSF11A.
- TNFRSF11A activates TRAF6/TRAF2.
- TNFRSF11A indirectly activates BTK/TEC.
- TNFRSF11A indirectly activates FCGR2B/112403899 [FCGR2B]/112403906 [FCGR3] and TYROBP by phosphorylation.
- BTK/TEC activates PLCG2 by phosphorylation.
- BTK/TEC binds BLNK/LCP2.
- BLNK/LCP2 binds PLCG2.
- FHL2 inhibits TRAF6/TRAF2.
- MAP3K7 indirectly activates MAP2K1, MAP2K6 and MAP2K7 by phosphorylation.
- MAP3K7 activates IKBKB by phosphorylation.
- IKBKB phosphorylates NFKBIA.
- NFKBIA dissociates from NFKB1/RELA.
- NFKB1/RELA induces expression of NFATC1 and IFNB1.
- MAP2K6 activates MAPK12 group (MAPK12, MAPK11, MAPK14, MAPK13) by phosphorylation.
- MAPK12 group activates FOS group (FOS, FOSL1, FOSL2, FOSB, JUN, JUND, JUNB) by phosphorylation.
- FOS group induces expression of NFATC1, IFNB1, CTSK, ACP5, CALCR and ITGB3.
- MAP2K7 activates MAPK8/MAPK10/MAPK9 by phosphorylation.
- MAPK8/MAPK10/MAPK9 activates FOS group by phosphorylation.
- The complex of 112396191 [LILR] group (112396191 [LILR], 112396195 [LILR], 112397896 [LILR], 112397913 [LILR], 112406422 [LILR]) + FCGR2B/112403899 [FCGR2B]/112403906 [FCGR3] binds SYK.
- SYK activates BLNK/LCP2 by phosphorylation.
- The complex of TREM2/SIRPG + TYROBP binds SYK.
- Hydrogen peroxide indirectly activates MAPK12 group and MAPK8/MAPK10/MAPK9.
- PPP3CA group (PPP3CA, PPP3CB, PPP3CC, PPP3R2) activates NFATC1 by dephosphorylation.
- NFATC1 induces expression of CTSK, ACP5, CALCR and ITGB3.
- IFNB1 activates IFNAR1/IFNAR2.
- IFNAR1/IFNAR2 binds JAK1/TYK2.
- JAK1/TYK2 activates STAT1/STAT2 by phosphorylation.
- STAT1/STAT2 binds IRF9.
- IRF9 indirectly inhibits FOS.
- SOCS1/SOCS3 binds JAK1/TYK2.
- CAMK4 activates CREB1 by phosphorylation.
- CREB1 induces expression of CTSK, ACP5, CALCR, ITGB3 and FOS.
- PPARG induces expression of FOS.

Genes:
- PIK3CD (112402798): phosphatidylinositol 4,5-bisphosphate 3-kinase catalytic subunit delta isoform isoform X1 [K00922; EC 2.7.1.153]
- PIK3CB (112403325): phosphatidylinositol 4,5-bisphosphate 3-kinase catalytic subunit beta isoform [K00922; EC 2.7.1.153]
- PIK3CA (112406349): LOW QUALITY PROTEIN: phosphatidylinositol 4,5-bisphosphate 3-kinase catalytic subunit alpha isoform [K00922; EC 2.7.1.153]
- CTSK (112411616): cathepsin K [K01371; EC 3.4.22.38]
- NFKB1 (112393728): nuclear factor NF-kappa-B p105 subunit isoform X1 [K02580]
- PIK3R3 (112400438): phosphatidylinositol 3-kinase regulatory subunit gamma [K02649]
- PIK3R1 (112404930): phosphatidylinositol 3-kinase regulatory subunit alpha isoform X1 [K02649]
- PIK3R2 (112414874): phosphatidylinositol 3-kinase regulatory subunit beta [K02649]
- TNF (112395421): tumor necrosis factor [K03156]
- TNFRSF1A (112391694): tumor necrosis factor receptor superfamily member 1A [K03158]
- TRAF2 (112411269): TNF receptor-associated factor 2 [K03173; EC 2.3.2.27]
- TRAF6 (112404544): TNF receptor-associated factor 6 isoform X1 [K03175; EC 2.3.2.27]
- PPP3CA (112393713): serine/threonine-protein phosphatase 2B catalytic subunit alpha isoform [K04348; EC 3.1.3.16]
- PPP3CB (112396846): serine/threonine-protein phosphatase 2B catalytic subunit beta isoform isoform X1 [K04348; EC 3.1.3.16]
- PPP3CC (112401437): serine/threonine-protein phosphatase 2B catalytic subunit gamma isoform isoform X1 [K04348; EC 3.1.3.16]
- GRB2 (112410317): growth factor receptor-bound protein 2 [K04364]
- MAP2K1 (112393112): dual specificity mitogen-activated protein kinase kinase 1 [K04368; EC 2.7.12.2]
- MAPK3 (112399342): mitogen-activated protein kinase 3 [K04371; EC 2.7.11.24]
- MAPK1 (112412232): mitogen-activated protein kinase 1 [K04371; EC 2.7.11.24]
- FOS (112394907): proto-oncogene c-Fos [K04379]
- IL1A (112398992): interleukin-1 alpha [K04383]
- IL1R1 (112399067): interleukin-1 receptor type 1 isoform X1 [K04386]
- TGFBR2 (112398737): TGF-beta receptor type-2 [K04388; EC 2.7.11.30]
- RAC1 (112399896): ras-related C3 botulinum toxin substrate 1 [K04392]
- TAB1 (112410769): TGF-beta-activated kinase 1 and MAP3K7-binding protein 1 isoform X1 [K04403]
- TAB2 (112401606): TGF-beta-activated kinase 1 and MAP3K7-binding protein 2 [K04404]
- MAP3K7 (112390747): mitogen-activated protein kinase kinase kinase 7 isoform X1 [K04427; EC 2.7.11.25]
- MAP2K7 (112400298): dual specificity mitogen-activated protein kinase kinase 7 [K04431; EC 2.7.12.2]
- MAP2K6 (112410464): dual specificity mitogen-activated protein kinase kinase 6 [K04433; EC 2.7.12.2]
- MAPK8 (112395723): mitogen-activated protein kinase 8 isoform X1 [K04440; EC 2.7.11.24]
- MAPK10 (112412478): mitogen-activated protein kinase 10 isoform X1 [K04440; EC 2.7.11.24]
- MAPK9 (112413113): mitogen-activated protein kinase 9 isoform X1 [K04440; EC 2.7.11.24]
- MAPK12 (112394646): mitogen-activated protein kinase 12 isoform X1 [K04441; EC 2.7.11.24]
- MAPK11 (112394700): mitogen-activated protein kinase 11 [K04441; EC 2.7.11.24]
- MAPK14 (112413792): mitogen-activated protein kinase 14 isoform X1 [K04441; EC 2.7.11.24]
- MAPK13 (112413934): mitogen-activated protein kinase 13 isoform X1 [K04441; EC 2.7.11.24]
- NFATC1 (112406136): nuclear factor of activated T-cells, cytoplasmic 1 [K04446]
- JUN (112407080): LOW QUALITY PROTEIN: transcription factor AP-1 [K04448]
- JUND (112414881): transcription factor jun-D [K04449]
- AKT3 (112405757): RAC-gamma serine/threonine-protein kinase isoform X1 [K04456; EC 2.7.11.1]
- AKT1 (112408453): RAC-alpha serine/threonine-protein kinase [K04456; EC 2.7.11.1]
- AKT2 (112415459): RAC-beta serine/threonine-protein kinase [K04456; EC 2.7.11.1]
- MAP3K14 (112410215): mitogen-activated protein kinase kinase kinase 14 [K04466; EC 2.7.11.25]
- CHUK (112392983): inhibitor of nuclear factor kappa-B kinase subunit alpha isoform X1 [K04467; EC 2.7.11.10]
- NFKB2 (112393049): nuclear factor NF-kappa-B p100 subunit isoform X1 [K04469]
- FOSL1 (112402182): fos-related antigen 1 isoform X1 [K04502]
- IL1B (112398981): interleukin-1 beta [K04519]
- CALCR (112414550): calcitonin receptor isoform X1 [K04576]
- TGFBR1 (112392633): TGF-beta receptor type-1 isoform X1 [K04674; EC 2.7.11.30]
- IFNG (112394138): interferon gamma [K04687]
- IRF9 (112404988): LOW QUALITY PROTEIN: interferon regulatory factor 9 [K04693]
- SOCS1 (112399467): suppressor of cytokine signaling 1 [K04694]
- SOCS3 (112410494): suppressor of cytokine signaling 3 [K04696]
- NFKBIA (112411167): NF-kappa-B inhibitor alpha [K04734]
- RELA (112402272): transcription factor p65 [K04735]
- ITPR1 (112400978): inositol 1,4,5-trisphosphate receptor type 1 isoform X1 [K04958]
- ITPR2 (112391770): inositol 1,4,5-trisphosphate receptor type 2 isoform X1 [K04959]
- ITPR3 (112414026): inositol 1,4,5-trisphosphate receptor type 3 [K04960]
- CSF1R (112395209): macrophage colony-stimulating factor 1 receptor [K05090; EC 2.7.10.1]
- IFNAR1 (112408548): interferon alpha/beta receptor 1 isoform X1 [K05130]
- IFNAR2 (112408636): interferon alpha/beta receptor 2 isoform X1 [K05131]
- IFNGR1 (112409086): interferon gamma receptor 1 isoform X1 [K05132]
- IFNGR2 (112408543): interferon gamma receptor 2 isoform X1 [K05133]
- TNFRSF11A (112406150): tumor necrosis factor receptor superfamily member 11A [K05147]
- TNFRSF11B (112397203): tumor necrosis factor receptor superfamily member 11B [K05148]
- IFNB1 (112407026): interferon beta [K05415]
- CSF1 (112397834): macrophage colony-stimulating factor 1 [K05453]
- TNFSF11 (112406633): tumor necrosis factor ligand superfamily member 11 [K05473]
- FYN (112396968): tyrosine-protein kinase Fyn isoform X1 [K05703; EC 2.7.10.2]
- ATP2A3 (112392609): sarcoplasmic/endoplasmic reticulum calcium ATPase 3 isoform X1 [K05853; EC 7.2.2.10]
- ATP2A1 (112399328): sarcoplasmic/endoplasmic reticulum calcium ATPase 1 [K05853; EC 7.2.2.10]
- ATP2A2 (112408746): sarcoplasmic/endoplasmic reticulum calcium ATPase 2 [K05853; EC 7.2.2.10]
- SYK (112390842): tyrosine-protein kinase SYK isoform X1 [K05855; EC 2.7.10.2]
- LCK (112414291): tyrosine-protein kinase Lck [K05856; EC 2.7.10.2]
- PLCG2 (112393390): 1-phosphatidylinositol 4,5-bisphosphate phosphodiesterase gamma-2 isoform X1 [K05859; EC 3.1.4.11]
- CAMK4 (112398652): calcium\/calmodulin-dependent protein kinase type IV isoform X1 [K05869; EC 2.7.11.17]
- CREB1 (112395221): cyclic AMP-responsive element-binding protein 1 isoform X1 [K05870]
- PPP3R2 (112392624): LOW QUALITY PROTEIN: calcineurin subunit B type 2 [K06268]
- 112403906: low affinity immunoglobulin gamma Fc region receptor III-like isoform X1 [K06463]
- ITGB3 (112410352): integrin beta-3 isoform X1 [K06493]
- 112396191: leukocyte immunoglobulin-like receptor subfamily A member 6 isoform X1 [K06512]
- 112396195: leukocyte immunoglobulin-like receptor subfamily B member 3 [K06512]
- 112397896: LOW QUALITY PROTEIN: leukocyte immunoglobulin-like receptor subfamily A member 3 [K06512]
- 112397913: LOW QUALITY PROTEIN: leukocyte immunoglobulin-like receptor subfamily B member 5 [K06512]
- 112406422: leukocyte immunoglobulin-like receptor subfamily A member 6 isoform X1 [K06512]
- SIRPG (112398470): signal-regulatory protein gamma [K06551]
- IKBKB (112413114): inhibitor of nuclear factor kappa-B kinase subunit beta isoform X1 [K07209; EC 2.7.11.10]
- IKBKG (112400454): NF-kappa-B essential modulator isoform X1 [K07210]
- LCP2 (112405078): lymphocyte cytosolic protein 2 [K07361]
- TEC (112400745): tyrosine-protein kinase Tec isoform X1 [K07364; EC 2.7.10.2]
- BTK (112400660): tyrosine-protein kinase BTK isoform X1 [K07370; EC 2.7.10.2]
- BLNK (112392925): B-cell linker protein [K07371]
- TYROBP (112392300): TYRO protein tyrosine kinase binding protein [K07992]
- NOX1 (112400678): LOW QUALITY PROTEIN: NADPH oxidase 1 [K08008]
- CYBA (112393500): cytochrome b-245 light chain [K08009]
- NCF2 (112391168): neutrophil cytosol factor 2 isoform X1 [K08010]
- NCF1 (112401116): neutrophil cytosol factor 1 isoform X1 [K08011]
- NCF4 (112410773): neutrophil cytosolic factor 4 [K08012]
- GAB2 (112402513): GRB2-associated-binding protein 2 isoform X1 [K08091]
- PPARG (112396459): peroxisome proliferator-activated receptor gamma isoform X1 [K08530]
- CYLD (112401237): ubiquitin carboxyl-terminal hydrolase CYLD [K08601; EC 3.4.19.12]
- JUNB (112414908): transcription factor jun-B [K09028]
- FOSB (112415522): protein fosB isoform X1 [K09029]
- FOSL2 (112412804): fos-related antigen 2 isoform X1 [K09030]
- RELB (112415348): transcription factor RelB [K09253]
- SPI1 (112401973): transcription factor PU.1 isoform X1 [K09438]
- MITF (112400997): microphthalmia-associated transcription factor isoform X1 [K09455]
- JAK1 (112412959): tyrosine-protein kinase JAK1 [K11217; EC 2.7.10.2]
- TYK2 (112400181): non-receptor tyrosine-protein kinase TYK2 isoform X1 [K11219; EC 2.7.10.2]
- STAT1 (112392137): signal transducer and activator of transcription 1-alpha/beta [K11220]
- STAT2 (112394097): signal transducer and activator of transcription 2 isoform X1 [K11221]
- FCGR2B (112403897): low affinity immunoglobulin gamma Fc region receptor II-b isoform X1 [K12560]
- 112403899: low affinity immunoglobulin gamma Fc region receptor II-like isoform X1 [K12560]
- TGFB1 (112415266): transforming growth factor beta-1 isoform X1 [K13375]
- TGFB2 (112395811): transforming growth factor beta-2 isoform X1 [K13376]
- TREM2 (112413981): triggering receptor expressed on myeloid cells 2 [K14378]
- ACP5 (112400236): tartrate-resistant acid phosphatase type 5 [K14379; EC 3.1.3.2]
- FHL2 (112398913): four and a half LIM domains protein 2 [K14380]
- SQSTM1 (112412921): sequestosome-1 isoform X1 [K14381]
- NFATC2 (112403017): nuclear factor of activated T-cells, cytoplasmic 2 isoform X1 [K17332]
- TMEM64 (112410023): transmembrane protein 64 [K26770]

The pathway described above: Osteoclast differentiation - Neophocaena asiaeorientalis asiaeorientalis (Yangtze finless porpoise)
KEGG pathway nasi04380
Class: Organismal Systems > Development and regeneration
